Regulon: PH01000352G0060 targets (part 3 of 3)
Species: Phyllostachys heterocycla
Database: PlantRegMap
Method: promoter scan with the factor's binding motif, no further support

Genes with the motif in their promoter, continued:
PH01000002G0540, PH01001580G0430, PH01002962G0020, PH01000211G0840, PH01003742G0070, PH01000367G0850, PH01000332G0960, PH01000176G1000, PH01000242G0150, PH01002012G0190, PH01000039G1370, PH01002694G0160, PH01003059G0070, PH01001140G0590, PH01001057G0610, PH01000327G0660, PH01000931G0470, PH01000180G0540, PH01002434G0010, PH01003644G0180, PH01001135G0280, PH01000083G0320, PH01001510G0310, PH01000152G1440, PH01000049G0320,
PH01000435G0670, PH01000431G0330, PH01000044G1890, PH01000157G0800, PH01003373G0060, PH01000235G0760, PH01001978G0170, PH01013201G0010, PH01004423G0090, PH01000448G0110, PH01000546G0810, PH01001329G0090, PH01000049G0280, PH01000748G0700, PH01000835G0510, PH01003491G0050, PH01000023G1400, PH01000805G0480, PH01006466G0040, PH01001177G0600, PH01000527G0610, PH01002827G0080, PH01000781G0620, PH01000829G0360, PH01002567G0190,
PH01001074G0410, PH01002942G0130, PH01000355G0940, PH01000940G0480, PH01000113G1310, PH01002603G0260, PH01000012G0240, PH01000130G1040, PH01000773G0140, PH01006712G0010, PH01001480G0090, PH01000262G0060, PH01000502G0910, PH01003064G0170, PH01002384G0100, PH01002317G0040, PH01000023G2330, PH01001577G0100, PH01003083G0150, PH01003116G0060, PH01000212G0310, PH01005563G0100, PH01000773G0520, PH01000581G0310, PH01000696G0310,
PH01004599G0160, PH01000183G0280, PH01001305G0130, PH01000829G0650, PH01000009G0270, PH01000107G1720, PH01002083G0220, PH01002482G0180, PH01001051G0040, PH01003109G0020, PH01000162G0450, PH01001309G0230, PH01004441G0080, PH01000577G0520, PH01002373G0030, PH01002304G0040, PH01004710G0110, PH01000456G0450, PH01000693G0620, PH01001672G0260, PH01005690G0040, PH01007199G0030, PH01000083G1710, PH01000280G1090, PH01000005G1460,
PH01000301G0870, PH01000790G0120, PH01003190G0090, PH01002326G0350, PH01000246G0470, PH01000606G0260, PH01001214G0450, PH01000207G0080, PH01000222G0700, PH01002711G0230, PH01004328G0130, PH01000093G1750, PH01000025G2120, PH01000260G0320, PH01009580G0030, PH01000201G0350, PH01001258G0100, PH01000818G0300, PH01000133G1580, PH01000235G0540, PH01001355G0130, PH01000316G1140, PH01001659G0060, PH01002204G0220, PH01000288G0110,
PH01000153G0430, PH01002521G0060, PH01002340G0250, PH01000743G0660, PH01006224G0020, PH01002626G0200, PH01001969G0040, PH01003629G0020, PH01002417G0180, PH01003289G0040, PH01000040G2170, PH01000366G0740, PH01000010G0320, PH01001953G0150, PH01000068G1920, PH01000429G0160, PH01002634G0200, PH01003915G0050, PH01001112G0050, PH01003616G0110, PH01001010G0080, PH01000149G1190, PH01001845G0150, PH01003232G0190, PH01004732G0010,
PH01000407G0070, PH01000898G0410, PH01001041G0230, PH01004686G0030, PH01000064G1730, PH01000623G0200, PH01003786G0150, PH01000286G0140, PH01002781G0220, PH01006014G0050, PH01000188G1330, PH01000158G0880, PH01003584G0130, PH01000952G0590, PH01000181G0280, PH01000377G0050, PH01001075G0130, PH01000968G0340, PH01003036G0230, PH01000973G0400, PH01001462G0040, PH01005076G0040, PH01003851G0060, PH01000395G0010, PH01000783G0750,
PH01000304G0790, PH01001526G0430, PH01000767G0130, PH01000632G0450, PH01000008G1510, PH01003297G0100, PH01001688G0050, PH01003318G0230, PH01000193G0150, PH01001592G0080, PH01002371G0230, PH01000107G0200, PH01004976G0090, PH01000229G0800, PH01001216G0310, PH01000083G1520, PH01001184G0160, PH01001222G0140, PH01001957G0020, PH01001170G0040, PH01000495G0210, PH01000357G0160, PH01008027G0010, PH01002135G0300, PH01000117G0920,
PH01000183G1320, PH01000636G0110, PH01000280G0340, PH01003008G0180, PH01000684G0410, PH01002157G0280, PH01000759G0680, PH01000594G0200, PH01002535G0030, PH01000373G0400, PH01001626G0120, PH01004428G0160, PH01000269G0650, PH01003499G0040, PH01001802G0210, PH01000088G1120, PH01000667G0350, PH01161534G0010, PH01001148G0260, PH01000920G0420, PH01000394G0340, PH01000157G0390, PH01000432G0750, PH01000183G0940, PH01000067G0360,
PH01000197G1010, PH01002022G0200, PH01000944G0100, PH01000235G0950, PH01000705G0320, PH01003289G0020, PH01001832G0130, PH01002909G0090, PH01001714G0260, PH01000117G0860, PH01000560G0750, PH01000978G0400, PH01000352G0150, PH01001138G0210, PH01000236G0010, PH01000072G1020, PH01000923G0230, PH01001453G0370, PH01000524G0030, PH01000294G0750, PH01000746G0560, PH01000017G0270, PH01000004G1570, PH01000231G1010, PH01023676G0010,
PH01000521G0110, PH01001457G0080, PH01000073G1930, PH01002000G0040, PH01000826G0750, PH01003168G0050, PH01000701G0560, PH01001773G0240, PH01000279G0080, PH01000299G0480, PH01002317G0220, PH01000943G0260, PH01001119G0330, PH01000970G0090, PH01000436G0090, PH01004096G0120, PH01004096G0010, PH01002791G0090, PH01000960G0260, PH01000279G0220, PH01000108G0140, PH01000802G0080, PH01000140G1440, PH01001763G0400, PH01000699G0390,
PH01000003G3690, PH01000208G0510, PH01001127G0020, PH01000109G1180, PH01000674G0650, PH01007742G0020, PH01001752G0160, PH01002317G0050, PH01000219G0690, PH01000390G0810, PH01000252G1050, PH01002107G0180, PH01004504G0130, PH01001080G0390, PH01004123G0100, PH01000402G0530, PH01000754G0440, PH01003099G0150, PH01001808G0280, PH01002237G0260, PH01003087G0190, PH01000128G0770, PH01001817G0120, PH01007024G0030, PH01000040G2090,
PH01000255G0410, PH01001631G0340, PH01000015G0560, PH01000096G1780, PH01000558G0760, PH01000037G2080, PH01006245G0040, PH01000371G0670, PH01002609G0180, PH01000371G0620, PH01000043G1520, PH01000004G3640, PH01001008G0250, PH01000779G0280, PH01002783G0120, PH01000524G0520, PH01002858G0290, PH01000002G3940, PH01000021G0780, PH01004336G0130, PH01000016G1580, PH01000088G0900, PH01001647G0020, PH01000513G0690, PH01002557G0050,
PH01000810G0240, PH01000090G1480, PH01000196G1100, PH01001461G0510, PH01000257G0070, PH01000141G0020, PH01000012G1630, PH01000031G0750, PH01001990G0120, PH01004182G0180, PH01000348G0840, PH01002091G0100, PH01000418G0700, PH01004833G0140, PH01001039G0170, PH01000215G1040, PH01000827G0330, PH01003437G0140, PH01000038G2180, PH01001235G0160, PH01001714G0230, PH01002620G0210, PH01000068G1470, PH01000019G0920, PH01000941G0100,
PH01000439G0830, PH01000348G0950, PH01000300G0750, PH01000057G0240, PH01000016G0830, PH01002072G0150, PH01000113G0120, PH01001696G0040, PH01001117G0460, PH01004172G0070, PH01003036G0080, PH01000744G0670, PH01000186G1170, PH01000683G0630, PH01003836G0090, PH01000937G0190, PH01000738G0520, PH01001120G0600, PH01000866G0030, PH01000318G0690, PH01001385G0480, PH01000031G1260, PH01000048G0270, PH01004706G0090, PH01002661G0240,
PH01001683G0210, PH01000405G0390, PH01000253G1030, PH01002033G0310, PH01000095G0820, PH01000697G0800, PH01001891G0450, PH01000191G0390, PH01002440G0410, PH01001392G0200, PH01000227G1010, PH01002035G0320, PH01000146G0310, PH01002600G0150, PH01003003G0170, PH01000074G1730, PH01000462G0690, PH01000044G0590, PH01001528G0270, PH01003357G0100, PH01000638G0340, PH01000251G0950, PH01006577G0030, PH01002435G0250, PH01005748G0070,
PH01000926G0410, PH01000058G1400, PH01000091G1300, PH01001166G0230, PH01000300G0380, PH01001995G0390, PH01000131G1230, PH01001262G0280, PH01002182G0200, PH01001731G0390, PH01000136G1390, PH01001031G0310, PH01001364G0380, PH01000082G0090, PH01000784G0210, PH01000215G0710, PH01001165G0440, PH01000047G1580, PH01000811G0680, PH01000570G0010, PH01001582G0380, PH01000005G2480, PH01000994G0680, PH01002523G0010, PH01000140G0280,
PH01001117G0580, PH01001110G0400, PH01000266G1030, PH01003092G0300, PH01000314G0470, PH01000312G0990, PH01002879G0140, PH01002839G0160, PH01000174G1300, PH01000133G0580, PH01001846G0020, PH01000620G0300, PH01000132G0430, PH01002169G0360, PH01000713G0320, PH01000483G0380, PH01001740G0220, PH01001195G0450, PH01004933G0090, PH01002369G0100, PH01269467G0010, PH01000224G1170, PH01000028G2150, PH01000186G1150, PH01000615G0250,
PH01002603G0250, PH01000043G0510, PH01000783G0270, PH01002773G0050, PH01001986G0360, PH01000043G0280, PH01001104G0260, PH01001239G0360, PH01001344G0010, PH01000171G0150, PH01000473G0840, PH01000094G0910, PH01006983G0030, PH01000431G0650, PH01001897G0350, PH01000839G0040, PH01003477G0120, PH01001967G0220, PH01000079G0350, PH01000006G2190, PH01001015G0570, PH01000133G1570, PH01003223G0230, PH01000379G0690, PH01001675G0360,
PH01005076G0020, PH01005255G0070, PH01000682G0540, PH01000141G0910, PH01000112G0310, PH01003968G0120, PH01002168G0300, PH01008201G0010, PH01000043G1800, PH01077700G0010, PH01003175G0110, PH01000122G1350, PH01002657G0310, PH01004770G0010, PH01001181G0290, PH01001478G0330, PH01002466G0230, PH01000968G0140, PH01001481G0410, PH01000674G0730, PH01000461G0090, PH01000020G1160, PH01001152G0430, PH01002541G0030, PH01003947G0110,
PH01000203G0610, PH01000067G1590, PH01000026G2100, PH01000447G0520, PH01000001G3710, PH01000246G0410, PH01002124G0290, PH01003660G0050, PH01000817G0110, PH01013299G0010, PH01002131G0260, PH01001143G0180, PH01000343G0890, PH01000592G0720, PH01000027G1900, PH01000338G0020, PH01002237G0050, PH01000101G1180, PH01000664G0660, PH01001052G0220, PH01000210G0450, PH01000441G0660, PH01000466G0960, PH01001592G0130, PH01002582G0030,
PH01000300G0060, PH01000778G0010, PH01003446G0180, PH01000272G0180, PH01004282G0130, PH01002896G0140, PH01002727G0030, PH01001012G0570, PH01002087G0080, PH01001738G0010, PH01000001G0710, PH01000624G0460, PH01000706G0380, PH01005384G0040, PH01000899G0270, PH01000310G0450, PH01000303G0220, PH01001731G0300, PH01000351G1000, PH01001439G0140, PH01000271G1000, PH01001784G0340, PH01000258G0330, PH01000029G2180, PH01000271G0420,
PH01005189G0100, PH01000703G0500, PH01000612G0280, PH01000005G0050, PH01000176G1140, PH01005507G0010, PH01000197G1140, PH01001411G0320, PH01002320G0310, PH01000024G0400, PH01000880G0130, PH01001075G0120, PH01000271G0310, PH01000211G0790, PH01000378G1050, PH01004142G0080, PH01000498G0560, PH01004280G0050, PH01000369G0400, PH01000005G2020, PH01000111G1290, PH01001670G0270, PH01000078G0890, PH01000335G0890, PH01001789G0320,
PH01001907G0370, PH01000260G1270, PH01000090G1240, PH01000382G0480, PH01000139G0410, PH01000943G0140, PH01003216G0150, PH01000978G0360, PH01002087G0040, PH01000072G0910, PH01002317G0180, PH01000125G0830, PH01001916G0130, PH01000855G0460, PH01006618G0020, PH01001406G0160, PH01004610G0130, PH01000358G0650, PH01000512G0460, PH01000366G0980, PH01001881G0030, PH01003995G0080, PH01001154G0260, PH01001340G0500, PH01000567G0630,
PH01000017G2260, PH01001074G0430, PH01000584G0080, PH01000133G1150, PH01000018G0760, PH01000399G0080, PH01000322G0730, PH01002340G0040, PH01000077G1000, PH01001658G0220, PH01001489G0370, PH01002520G0130, PH01001367G0260, PH01001605G0150, PH01000150G0460, PH01000362G1060, PH01000033G2190, PH01000963G0350, PH01000543G0520, PH01000311G1120, PH01000045G1330, PH01000118G1310, PH01000203G0810, PH01001035G0410, PH01001385G0460,
PH01000144G1500, PH01000361G0580, PH01001537G0050, PH01001160G0380, PH01001233G0350, PH01002246G0050, PH01000122G1240, PH01000782G0560, PH01000754G0430, PH01000286G0030, PH01000585G0710, PH01000108G0110, PH01001251G0210, PH01004247G0080, PH01000030G1980, PH01001354G0290, PH01000417G0040, PH01000302G0960, PH01000741G0210, PH01000717G0030, PH01001043G0260, PH01001481G0030, PH01000083G1340, PH01002340G0150, PH01000244G1210,
PH01000006G1450, PH01003030G0120, PH01001664G0170, PH01000218G1110, PH01000066G0590, PH01001139G0290, PH01000231G0020, PH01001792G0060, PH01000386G1060, PH01002950G0300, PH01003509G0060, PH01000775G0040, PH01003215G0220, PH01000120G1670, PH01000585G0470, PH01000305G0690, PH01000223G0930, PH01001376G0250, PH01002135G0270, PH01000489G0200, PH01000734G0730, PH01000139G0840, PH01000015G2470, PH01004416G0030, PH01000915G0510,
PH01000794G0680, PH01004872G0080, PH01002121G0290, PH01002814G0160, PH01000309G0940, PH01000814G0630, PH01001205G0160, PH01000169G0880, PH01000404G0310, PH01003563G0160, PH01002166G0130, PH01007263G0020, PH01001271G0050, PH01002306G0180, PH01001593G0400, PH01000173G0990, PH01000410G0480, PH01001181G0020, PH01000080G0950, PH01001552G0080, PH01003558G0150, PH01000826G0110, PH01002107G0080, PH01000163G0150, PH01004842G0030,
PH01000094G1490, PH01001169G0670, PH01001699G0360, PH01000002G2470, PH01000415G0290, PH01000036G1830, PH01003144G0060, PH01004865G0070, PH01005173G0070, PH01000336G1150, PH01002701G0030, PH01000002G3910, PH01002580G0020, PH01000050G1020, PH01003776G0110, PH01001439G0120, PH01000552G0300, PH01000032G0890, PH01005478G0020, PH01006728G0030, PH01000309G1160, PH01000174G0100, PH01000264G0610, PH01000543G0180, PH01000098G0490,
PH01000749G0530, PH01000082G1120, PH01000017G1130, PH01000750G0720, PH01000030G1170, PH01003578G0030, PH01002347G0200, PH01002889G0070, PH01001315G0280, PH01002922G0170, PH01003018G0150, PH01007750G0010, PH01000004G2550, PH01002181G0050, PH01000934G0670, PH01000797G0340, PH01000556G0420, PH01000838G0360, PH01001491G0200, PH01000098G1340, PH01000413G0700, PH01001824G0340, PH01003702G0100, PH01004640G0010, PH01000822G0290,
PH01000006G3600, PH01000769G0600, PH01002594G0280, PH01000000G4870, PH01001303G0370, PH01003429G0140, PH01001016G0020, PH01000276G1070, PH01002085G0100, PH01001096G0260, PH01000046G0840, PH01000016G0530, PH01001080G0510, PH01000017G1220, PH01000588G0680, PH01000533G0830, PH01004686G0060, PH01000352G1040, PH01000225G0530, PH01000516G0350, PH01000810G0400, PH01004366G0040, PH01000045G1190, PH01001575G0120, PH01005861G0020,
PH01001295G0060, PH01003390G0010, PH01000459G0550, PH01002335G0310, PH01005634G0040, PH01000104G1630, PH01000544G0520, PH01000083G1460, PH01000429G0610, PH01001032G0100, PH01000026G0400, PH01000300G0800, PH01003418G0100, PH01000299G0820, PH01002656G0160, PH01001558G0300, PH01004283G0060, PH01001431G0330, PH01006119G0040, PH01001302G0370, PH01002478G0040, PH01002503G0090, PH01000466G0110, PH01000739G0530, PH01002289G0250,
PH01000883G0280, PH01001234G0440, PH01001235G0510, PH01004203G0130, PH01008591G0020, PH01000141G0710, PH01000605G0330, PH01004534G0100, PH01002896G0090, PH01005560G0080, PH01000039G0640, PH01000297G0130, PH01000415G0010, PH01000986G0070, PH01000862G0600, PH01001811G0360, PH01000439G0360, PH01003454G0070, PH01000698G0140, PH01001237G0340, PH01002279G0200, PH01002694G0100, PH01000032G2710, PH01000809G0020, PH01001609G0120,
PH01003980G0100, PH01000467G0650, PH01000096G0390, PH01000394G0680, PH01000794G0630, PH01001681G0010, PH01000810G0670, PH01000043G0370, PH01002584G0240, PH01000532G0330, PH01003824G0050, PH01002626G0140, PH01000447G0780, PH01000356G0350, PH01000207G0010, PH01002417G0210, PH01000031G0320, PH01001250G0330, PH01003356G0050, PH01001129G0380, PH01003162G0150, PH01000000G2800, PH01000530G0160, PH01003102G0090, PH01000542G0140,
PH01000553G0250, PH01000257G0520, PH01000786G0340, PH01000811G0600, PH01000925G0590, PH01000461G0290, PH01002036G0040, PH01004155G0060, PH01000240G0060, PH01002164G0120, PH01000152G0720, PH01001231G0520, PH01000351G1060, PH01000068G1280, PH01003297G0200, PH01000009G0810, PH01000160G0960, PH01001037G0060, PH01000104G0480, PH01001175G0230, PH01000558G0810, PH01000049G1950, PH01001785G0080, PH01000478G0160, PH01000209G0970,
PH01001398G0360, PH01000426G1050, PH01001238G0220, PH01006045G0050, PH01000607G0130, PH01000223G0200, PH01001233G0460, PH01000791G0860, PH01001228G0390, PH01000567G0350, PH01003239G0270, PH01000625G0190, PH01253026G0010, PH01001068G0240, PH01002160G0190, PH01002744G0160, PH01001572G0130, PH01000042G2010, PH01015639G0010, PH01000044G0540, PH01066214G0010, PH01001722G0060, PH01000308G0100, PH01002421G0310, PH01001177G0680,
PH01000001G0190, PH01000114G0940, PH01000250G0430, PH01000809G0460, PH01003176G0090, PH01000704G0200, PH01005328G0020, PH01001396G0290, PH01003247G0010, PH01001166G0570, PH01001250G0480, PH01000461G0550, PH01003601G0120, PH01002244G0140, PH01001463G0020, PH01000560G0860, PH01002226G0100, PH01000255G0100, PH01004024G0030, PH01000949G0540, PH01000264G0110, PH01000668G0620, PH01001070G0070, PH01000242G0460, PH01000059G0130,
PH01002601G0250, PH01000503G0730, PH01001191G0020, PH01000632G0810, PH01002245G0060, PH01000530G0360, PH01000157G1120, PH01000084G1760, PH01000445G0850, PH01002822G0190, PH01002736G0170, PH01000049G2360, PH01001954G0120, PH01000021G2370, PH01001814G0070, PH01002723G0300, PH01003464G0010, PH01001572G0300, PH01000467G0640, PH01001953G0100, PH01002645G0130, PH01000087G1380, PH01000773G0420, PH01001853G0340, PH01000302G0950,
PH01003000G0020, PH01002014G0030, PH01000708G0120, PH01000391G0090, PH01000000G2070, PH01000890G0760, PH01006594G0080, PH01004203G0010, PH01006194G0010, PH01000612G0250, PH01004067G0140, PH01004539G0110, PH01002395G0110, PH01003957G0030, PH01000107G1480, PH01003169G0120, PH01000084G1770, PH01004339G0170, PH01000160G0990, PH01001873G0020, PH01000131G1480, PH01001786G0250, PH01002350G0170, PH01001123G0500, PH01000965G0480,
PH01000073G0330, PH01001006G0170, PH01000892G0080, PH01001531G0200, PH01000104G1550, PH01000990G0440, PH01000002G3470, PH01000920G0080, PH01002633G0080, PH01000006G2400, PH01000852G0760, PH01001201G0080, PH01002125G0060, PH01000274G0570, PH01000397G0230, PH01000001G0820, PH01005727G0030, PH01000430G0600, PH01000363G0370, PH01001618G0390, PH01000931G0600, PH01000587G0520, PH01002032G0070, PH01004811G0070, PH01000963G0520,
PH01000024G0900, PH01005541G0030, PH01001852G0020, PH01001406G0500, PH01002901G0070, PH01000240G0050, PH01002974G0110, PH01002570G0180, PH01002002G0020, PH01004685G0110, PH01000553G0290, PH01000070G0050, PH01000132G0180, PH01002293G0280, PH01004358G0030, PH01002785G0180, PH01000042G0620, PH01000646G0010, PH01001980G0270, PH01001554G0110, PH01001780G0480, PH01000587G0540, PH01007343G0030, PH01000581G0390, PH01001014G0590,
PH01000856G0550, PH01002311G0010, PH01001092G0270, PH01000770G0270, PH01000992G0190, PH01003572G0160, PH01000036G1820, PH01002420G0050, PH01001758G0090, PH01001563G0290, PH01000008G0420, PH01003778G0160, PH01000252G0880, PH01000291G0790, PH01001102G0050, PH01000170G1330, PH01000776G0370, PH01000001G3470, PH01000549G0160, PH01000346G0240, PH01000032G0710, PH01000119G0710, PH01000657G0370, PH01001914G0070, PH01000048G1360,
PH01000691G0810, PH01002240G0150, PH01006019G0010, PH01000154G1520, PH01000087G1520, PH01004420G0070, PH01000095G0580, PH01000188G1280, PH01001010G0030, PH01002145G0170, PH01000272G0290, PH01000157G1260, PH01000012G0400, PH01001962G0270, PH01001248G0260, PH01003457G0110, PH01000445G0310, PH01001240G0390, PH01000018G2250, PH01004652G0010, PH01000693G0460, PH01224762G0010, PH01000872G0090, PH01003830G0170, PH01000050G1100,
PH01005790G0010, PH01000084G1920, PH01003318G0240, PH01000530G0450, PH01000359G0670, PH01001195G0040, PH01000887G0360, PH01000295G0880, PH01000040G1920, PH01001026G0600, PH01000397G0420, PH01003800G0100, PH01004020G0070, PH01000371G0730, PH01002103G0230, PH01002544G0170, PH01003120G0170, PH01000085G0310, PH01000134G0160, PH01001961G0090, PH01005948G0070, PH01001864G0430, PH01003240G0050, PH01000417G1170, PH01006091G0020,
PH01002302G0070, PH01001869G0350, PH01000323G0270, PH01000166G1280, PH01004827G0050, PH01003372G0050, PH01000812G0260, PH01002184G0220, PH01002636G0180, PH01003394G0080, PH01006053G0020, PH01001318G0180, PH01000632G0280, PH01003694G0110, PH01001236G0480, PH01000147G0600, PH01004759G0100, PH01000652G0130, PH01002273G0270, PH01000084G1930, PH01000413G0950, PH01003023G0290, PH01000999G0480, PH01000551G0190, PH01000600G0230,
PH01000263G0680, PH01000417G1130, PH01000002G3270, PH01000138G0790, PH01000937G0140, PH01000335G0820, PH01002449G0230, PH01000194G1030, PH01002794G0110, PH01001418G0380, PH01000788G0030, PH01003330G0100, PH01001827G0220, PH01000972G0260, PH01000965G0370, PH01001382G0100, PH01000581G0810, PH01001701G0090, PH01002566G0240, PH01000340G0420, PH01003000G0130, PH01000027G2010, PH01000032G1630, PH01001725G0380, PH01000287G0850,
PH01000468G1050, PH01000722G0340, PH01002701G0020, PH01001672G0340, PH01003743G0020, PH01001676G0070, PH01000174G1100, PH01000875G0690, PH01000003G4150, PH01002142G0270, PH01000038G0790, PH01000570G0480, PH01000268G0810, PH01000300G0250, PH01001233G0230, PH01000974G0600, PH01000621G0080, PH01000079G1850, PH01001135G0080, PH01000794G0030, PH01000431G0950, PH01000068G0430, PH01000695G0550, PH01000895G0300, PH01000408G0110,
PH01000041G1980, PH01000593G0720, PH01000170G0650, PH01001603G0130, PH01001327G0090, PH01000894G0140, PH01000026G0350, PH01000300G0930, PH01000198G1320, PH01005352G0040, PH01000855G0300, PH01001737G0510, PH01001065G0060, PH01003504G0010, PH01004280G0140, PH01000075G1830, PH01000084G0070, PH01000145G0810, PH01003099G0090, PH01006816G0060, PH01005763G0020, PH01002642G0170, PH01003810G0080, PH01001037G0090, PH01002936G0100,
PH01000033G2170, PH01000009G1450, PH01000138G1300, PH01000047G1520, PH01000044G2020, PH01000291G0950, PH01000007G1740, PH01000236G1140, PH01000679G0470, PH01001125G0410, PH01002557G0160, PH01005081G0040, PH01006750G0030, PH01000065G0040, PH01000095G1390, PH01002791G0200, PH01000171G0470, PH01000305G0590, PH01000169G1000, PH01001683G0080, PH01002075G0060, PH01004858G0040, PH01001055G0530, PH01002116G0120, PH01005412G0080,
PH01001129G0290, PH01000113G1280, PH01000232G0120, PH01000013G1120, PH01002792G0300, PH01000012G2270, PH01004590G0010, PH01000005G3210, PH01001916G0070, PH01002238G0310, PH01000053G2180, PH01000850G0260, PH01001033G0080, PH01000154G0740, PH01000165G0980, PH01002824G0050, PH01001793G0050, PH01000018G0620, PH01000511G0150, PH01001787G0140, PH01002236G0060, PH01000460G0190, PH01000342G0580, PH01000303G0730, PH01001331G0120,
PH01001308G0330, PH01000036G2090, PH01000149G0630, PH01004933G0040, PH01000727G0680, PH01001575G0320, PH01003625G0080, PH01000439G0570, PH01097728G0010, PH01000085G0430, PH01000170G1280, PH01000393G0300, PH01003628G0120, PH01003680G0210, PH01000106G1290, PH01000895G0110, PH01000006G0810, PH01000379G0350, PH01000227G0580, PH01006175G0030, PH01003904G0140, PH01000061G0870, PH01001599G0330, PH01000026G1530, PH01002845G0160,
PH01001955G0160, PH01001429G0150, PH01000241G1400, PH01000042G1970, PH01000361G0560, PH01001619G0070
